Coenzyme metabolism > biotin biosynthesis
Helianthus annuus, MapMan bin assignment (PLAZA 5.0)

Identifier: 7.6
Parent bin: Coenzyme metabolism
Child terms with annotated genes: Coenzyme metabolism > biotin biosynthesis > 7-keto-8-aminopelargonic acid (KAPA) synthase (1); Coenzyme metabolism > biotin biosynthesis > bifunctional diaminopelargonic acid (DAPA) aminotransferase and dethiobiotin synthetase (1); Coenzyme metabolism > biotin biosynthesis > biotin synthase (1); Coenzyme metabolism > biotin biosynthesis > biotin:protein ligase (1)

Coenzyme metabolism > biotin biosynthesis > 7-keto-8-aminopelargonic acid (KAPA) synthase (1):
HanXRQChr15g0485901

Coenzyme metabolism > biotin biosynthesis > bifunctional diaminopelargonic acid (DAPA) aminotransferase and dethiobiotin synthetase (1):
- HanXRQChr03g0068921

Coenzyme metabolism > biotin biosynthesis > biotin synthase (1):
HanXRQChr14g0434901

Coenzyme metabolism > biotin biosynthesis > biotin:protein ligase (1):
HanXRQChr06g0181001
